(S)-3-hydroxy-3-methylglutaryl-CoA degradation in Paraburkholderia humisilvae

Class: Metabolic intermediate metabolism. Proteins placed by automatic annotation (unreviewed entries).

Sub-pathway: acetoacetate from (S)-3-hydroxy-3-methylglutaryl-CoA
Step 1 of 1: hydroxymethylglutaryl-CoA lyase (EC 4.1.3.4). Genes: liuE (LMG29542_06743, A0A6J5EZA6)
  (3S)-3-hydroxy-3-methylglutaryl-CoA = acetoacetate + acetyl-CoA [RHEA:24404]
